A KEGG organism pathway
Organism: Pseudoalteromonas aliena (Prokaryotes > Bacteria > other Gammaproteobacteria > Pseudoalteromonas)
The steps and any description are KEGG's general ones. This genome's genes are matched to them by orthology.
Only part of this genome's gene assignments is listed here.

[Reactions]
* 2,3-Dihydroxybenzoate => Enterochelin. 6 ATP + 3 2,3-Dihydroxybenzoate + 3 L-Serine <=> Enterochelin + 6 AMP + 6 Diphosphate (R07644, EC 6.3.2.14). Catalysed by enterobactin synthetase component D / holo-[acyl-carrier protein] synthase: B0W48_09685.

Name of this pathway: Biosynthesis of siderophore group nonribosomal peptides - Pseudoalteromonas aliena
KEGG pathway paln01053
Class: Metabolism > Metabolism of terpenoids and polyketides
